MapMan bin: Protein homeostasis > ubiquitin-proteasome system > N-degron pathways > Arg/N-degron pathway > Arg/N-recognin activities > type-II-residues E3 ubiquitin ligase (PRT1)
Species: Solanum lycopersicum
Database: MapMan bin assignment (PLAZA 5.0)
Identifier: 19.2.1.2.2.2
Parent bin: Protein homeostasis > ubiquitin-proteasome system > N-degron pathways > Arg/N-degron pathway > Arg/N-recognin activities

Genes assigned to this bin (1):
- LOC101262151 (E3 ubiquitin-protein ligase PRT1)
